Organism: Triticum aestivum
Source: MapMan bin assignment (PLAZA 5.0)

Plant sterol pathway (99):
TraesCS7D03G0155200 LOC123181566 LOC123059923 LOC123040112 LOC123041115 LOC123127363 LOC123115399 LOC123105856 LOC123134769 LOC123091100 LOC123110066 TraesCS7A03G0908700 LOC123096508 TraesCS4B03G0934300 LOC123089618 LOC123183233 LOC123119044 LOC123068681 LOC123091557 LOC123124059 LOC123162501 LOC123101939 LOC123123551 LOC123076015 LOC123115525
LOC123187057 LOC123184164 TraesCS2D03G0041900 LOC123115397 TraesCS7D03G1291100 LOC123068378 LOC123051437 LOC123101880 LOC123115515 LOC123089804 LOC123115514 LOC123086443 LOC123098913 LOC123051110 LOC123124070 LOC123128693 LOC123048277 LOC123101938 TraesCS2B03G0104000 LOC123119068 LOC123074048 LOC123115513 LOC123093657 LOC123125861 LOC123063456
LOC123080701 TraesCS1D03G0626100 LOC123149858 LOC123124073 LOC123067667 LOC123096100 LOC543246 TraesCS2A03G0420400 LOC123106276 LOC123072467 LOC123064331 LOC123048512 TraesCS5A03G1304000 TraesCS2B03G0105500 TraesCS5A03G0009200 LOC123094069 LOC123085347 LOC123060655 LOC123157569 LOC123086881 LOC100270656 LOC123124071 LOC123075309 LOC123160214 LOC123077191
LOC123056613 LOC123100632 TraesCS1B03G0755300 LOC123093722 TraesCS5A03G0011200 LOC123115526 TraesCS5D03G0011700 LOC123145824 LOC123101944 LOC123105904 LOC123049129 LOC123106275 LOC123191311 TraesCS5A03G1297000 LOC123076056 LOC123077753 LOC123089860 LOC123124072 LOC123069249 LOC123089615 LOC123069393 LOC123060184 LOC123162932 LOC123038761

C4-demethylation complex (50):
- LOC123051467 (very-long-chain aldehyde decarbonylase GL1-10)
- LOC123053814 (ergosterol biosynthetic protein 28)
- LOC123059909 (NADPH-dependent aldehyde reductase-like protein, chloroplastic)
- LOC123067762 (NADPH-dependent aldehyde reductase-like protein, chloroplastic)
- LOC123068392 (NADPH-dependent aldehyde reductase-like protein, chloroplastic)
- LOC123085918 (3beta-hydroxysteroid-dehydrogenase/decarboxylase)
- LOC123086313 (very-long-chain aldehyde decarbonylase GL1-11)
- LOC123086677 (very-long-chain aldehyde decarbonylase GL1-10)
- LOC123089447 (very-long-chain aldehyde decarbonylase GL1-10)
- LOC123091300 (very-long-chain aldehyde decarbonylase GL1-10)
- LOC123091749 (very-long-chain aldehyde decarbonylase GL1-11)
- LOC123091921 (3beta-hydroxysteroid-dehydrogenase/decarboxylase)
- LOC123096278 (very-long-chain aldehyde decarbonylase GL1-10)
- LOC123096469 (NADPH-dependent aldehyde reductase-like protein, chloroplastic)
- LOC123096733 (very-long-chain aldehyde decarbonylase GL1-11)
- LOC123097331 (3beta-hydroxysteroid-dehydrogenase/decarboxylase)
- LOC123100508 (very-long-chain aldehyde decarbonylase GL1-10)
- LOC123104417 (3beta-hydroxysteroid-dehydrogenase/decarboxylase)
- LOC123105793 (NADPH-dependent aldehyde reductase-like protein, chloroplastic)
- LOC123105854 (very-long-chain aldehyde decarbonylase GL1-10)
- LOC123106270 (3beta-hydroxysteroid-dehydrogenase/decarboxylase)
- LOC123107826 (NADPH-dependent aldehyde reductase-like protein, chloroplastic)
- LOC123107910 (very-long-chain aldehyde decarbonylase GL1-10)
- LOC123112715 (3beta-hydroxysteroid-dehydrogenase/decarboxylase)
- LOC123116974 (NADPH-dependent aldehyde reductase-like protein, chloroplastic)
- LOC123119045 (3beta-hydroxysteroid-dehydrogenase/decarboxylase)
- LOC123122193 (3beta-hydroxysteroid-dehydrogenase/decarboxylase)
- LOC123122822 (NADPH-dependent aldehyde reductase-like protein, chloroplastic)
- LOC123124996 (3beta-hydroxysteroid-dehydrogenase/decarboxylase-like)
- LOC123125632 (very-long-chain aldehyde decarbonylase GL1-10)
- LOC123127385 (very-long-chain aldehyde decarbonylase GL1-10)
- LOC123130664 (ergosterol biosynthetic protein 28)
- LOC123134218 (ergosterol biosynthetic protein 28-like)
- LOC123141346 (3beta-hydroxysteroid-dehydrogenase/decarboxylase)
- LOC123141507 (ergosterol biosynthetic protein 28-like)
- LOC123149698 (3beta-hydroxysteroid-dehydrogenase/decarboxylase)
- LOC123161387 (3beta-hydroxysteroid-dehydrogenase/decarboxylase-like)
- LOC123161960 (very-long-chain aldehyde decarbonylase GL1-10)
- LOC123162077 (very-long-chain aldehyde decarbonylase GL1-10-like)
- LOC123170900 (NADPH-dependent aldehyde reductase-like protein, chloroplastic)
- LOC123173215 (NADPH-dependent aldehyde reductase-like protein, chloroplastic)
- LOC123181575 (very-long-chain aldehyde decarbonylase GL1-10)
- LOC123182964 (NADPH-dependent aldehyde reductase-like protein, chloroplastic)
- LOC123185679 (ergosterol biosynthetic protein 28)
- TraesCS1B03G1081600
- TraesCS2B03G0967300
- TraesCS3B03G1359700
- TraesCS4D03G0746900
- TraesCS6B03G0463400
- TraesCS7B03G0145500

Glycosylation (5):
- LOC123038720 (sterol 3-beta-glucosyltransferase UGT80A2-like)
- LOC123062722 (sterol 3-beta-glucosyltransferase UGT80B1)
- LOC123071544 (sterol 3-beta-glucosyltransferase UGT80B1)
- LOC123079880 (sterol 3-beta-glucosyltransferase UGT80B1)
- LOC123186951 (sterol 3-beta-glucosyltransferase UGT80A2)

Esterification (24):
LOC123040275, LOC123040285, LOC123040292, LOC123040293, LOC123040296, LOC123041166, LOC123045776, LOC123048417, LOC123052496, LOC123053667, LOC123061615, LOC123065481, LOC123074582, LOC123128334, LOC123138186, LOC123141903, LOC123145444, LOC123150201, LOC123160004, LOC123165716, LOC123187173, LOC123188380, LOC123189549, TraesCS2A03G0111500

Homeostasis (3):
- LOC123087342 (membralin-like protein At1g60995)
- LOC123090587 (membralin-like protein At1g60995)
- LOC123095630 (membralin-like protein At1g60995)

MapMan bin: Lipid metabolism > phytosterol biosynthesis
Identifier: 5.5
Parent bin: Lipid metabolism
Child terms with annotated genes: Lipid metabolism > phytosterol biosynthesis > plant sterol pathway (99); Lipid metabolism > phytosterol biosynthesis > phytosterol C4-demethylation complex (50); Lipid metabolism > phytosterol biosynthesis > phytosterol glycosylation (5); Lipid metabolism > phytosterol biosynthesis > phytosterol esterification (24); Lipid metabolism > phytosterol biosynthesis > phytosterol homeostasis (3)
